Peptidoglycan biosynthesis in Photobacterium phosphoreum
Subsystem of Photobacterium_phosphoreum_S20_bc16__testmultiplegenomes.RAST.fbamodel (TheMEMOLab/SalmonMicrobialGenomeAtlas_SMGA), a genome-scale metabolic model of Photobacterium phosphoreum. It holds 7 reactions and 5 genes.
The model file names no subsystems; reactions are grouped by the subsystem or pathway that their identifiers have in BiGG, VMH, KEGG or MetaCyc, so a group may be only a fragment of its pathway.

1. UDP-N-acetylmuramoyl-L-alanyl-D-glutamyl-L-lysine:alanyl-D-alanine (rxn03141_c0), EC 6.3.2.10
   ATP + Ala-Ala + UDP-N-acetylmuramoyl-L-alanyl-gamma-D-glutamyl-L-lysine => ADP + Phosphate + H+ + UDPMurAc(oyl-L-Ala-D-gamma-Glu-L-Lys-D-Ala-D-Ala)  (cytosol_0)
   Genes: Photobacterium_phosphoreum_S20_bc16__testmultiplegenomes.RAST.CDS.2149

2. UDPMurAcoyl L Ala D gamma Glu L Lys D Ala D Ala undecaprenyl phosphate phospho N acetylmuramoyl pentapeptide transferase (rxn03903_c0), EC 2.7.8.13
   Undecaprenylphosphate + UDPMurAc(oyl-L-Ala-D-gamma-Glu-L-Lys-D-Ala-D-Ala) <=> UMP + MurAc(oyl-L-Ala-D-gamma-Glu-L-Lys-D-Ala-D-Ala)-diphospho- undecaprenol  (cytosol_0)
   Genes: Photobacterium_phosphoreum_S20_bc16__testmultiplegenomes.RAST.CDS.2150

3. UDP N acetylmuramoyl L alanyl gamma D glutamyl meso 2 6 diaminopimeloyl D alanyl D alanine undecaprenyl phosphate phospho N acetylmuramoyl pentapeptide transferase (rxn03904_c0), EC 2.7.8.13
   Undecaprenylphosphate + UDP-N-acetylmuramoyl-L-alanyl-D-glutamyl-6-carboxy-L-lysyl-D-alanyl- D-alanine <=> UMP + Undecaprenyl-diphospho-N-acetylmuramoyl-L-alanyl-D-glutamyl-meso-2-6-diaminopimeloyl-D-alanyl-D-alanine  (cytosol_0)
   Genes: Photobacterium_phosphoreum_S20_bc16__testmultiplegenomes.RAST.CDS.2150

4. UDP N acetyl D glucosamine undecaprenyl diphospho N acetylmuramoyl L alanyl gamma D glutamyl meso 2 6 diaminopimeloyl D alanyl D alanine 4 beta N acetylglucosaminlytransferase (rxn03408_c0), EC 2.4.1.227
   UDP-N-acetylglucosamine + Undecaprenyl-diphospho-N-acetylmuramoyl-L-alanyl-D-glutamyl-meso-2-6-diaminopimeloyl-D-alanyl-D-alanine <=> UDP + Undecaprenyl-diphospho-N-acetylmuramoyl--N-acetylglucosamine-L-ala-D-glu-meso-2-6-diaminopimeloyl-D-ala-D-ala  (cytosol_0)
   Genes: Photobacterium_phosphoreum_S20_bc16__testmultiplegenomes.RAST.CDS.2153

5. UDP N acetyl D glucosamine N acetyl alpha D muramyloyl L Ala gamma D Glu L Lys D Ala D Ala diphosphoundecaprenol 4 beta N acetylglucosaminlytransferase (rxn03933_c0), EC 2.4.1.227
   UDP-N-acetylglucosamine + MurAc(oyl-L-Ala-D-gamma-Glu-L-Lys-D-Ala-D-Ala)-diphospho- undecaprenol <=> UDP + Undecaprenyl-diphospho-N-acetylmuramoyl-(N-acetylglucosamine)-L-alanyl-gamma-D-glutamyl-L-lysyl-D-alanyl-D-alanine  (cytosol_0)
   Genes: Photobacterium_phosphoreum_S20_bc16__testmultiplegenomes.RAST.CDS.2153

6. Undecaprenyl diphospho N acetylmuramoyl N acetylglucosamine L alanyl gamma D glutamyl L lysyl D alanyl D alanine ammonia ligase ADP forming (rxn03407_c0), EC 6.3.5.-
   ATP + NH3 + Undecaprenyl-diphospho-N-acetylmuramoyl-(N-acetylglucosamine)-L-alanyl-gamma-D-glutamyl-L-lysyl-D-alanyl-D-alanine => ADP + Phosphate + H+ + Undecaprenyl-diphospho-N-acetylmuramoyl-(N-acetylglucosamine)-L-alanyl-D-isoglutaminyl-L-lysyl-D-alanyl-D-alanine  (cytosol_0)
   Genes: Photobacterium_phosphoreum_S20_bc16__testmultiplegenomes.RAST.CDS.1669

7. Undecaprenyl-diphosphate phosphohydrolase (rxn03901_c0), EC 3.6.1.27
   H2O + Bactoprenyl diphosphate => Phosphate + 2 H+ + Undecaprenylphosphate  (cytosol_0)
   Genes: Photobacterium_phosphoreum_S20_bc16__testmultiplegenomes.RAST.CDS.1448